Amino Acid Metabolism in Piscicoccus intestinalis NBRC 104926
Subsystem of EMBL GEMs Piscicoccus intestinalis NBRC 104926, a genome-scale metabolic model of Piscicoccus intestinalis NBRC 104926. It holds 4 reactions and 6 genes.
The model file names no subsystems; reactions are grouped by the subsystem or pathway that their identifiers have in BiGG, VMH, KEGG or MetaCyc, so a group may be only a fragment of its pathway.

1. L-alanine dehydrogenase (ALAD_L), EC 1.4.1.1
   L-Alanine + H2O + NAD+ → H+ + NADH + Ammonium + Pyruvate  (cytosol)
   Genes: WP_068427932.1

2. Pyridoxal-5-phosphate synthase (PLPS)
   Glyceraldehyde 3-phosphate + L-Glutamine + Alpha-D-Ribose 5-phosphate → L-Glutamate + H+ + 3 H2O + Phosphate + Pyridoxal 5'-phosphate  (cytosol)
   Genes: WP_084343751.1 and WP_084343754.1

3. Ornithine transacetylase (ORNTAC), EC 2.3.1.35
   N2-Acetyl-L-ornithine + L-Glutamate ⇌ N-Acetyl-L-glutamate + Ornithine  (cytosol)
   Genes: WP_068433411.1 or WP_068433974.1

4. PUTA3, EC 1.2.1.88
   L-Glutamate 5-semialdehyde + H2O + NAD+ → L-Glutamate + 2 H+ + NADH  (cytosol)
   Genes: WP_068425990.1